Citrobacter portucalensis C4
============================

Carbohydrate-active enzymes of this genome, by CAZy family (locus or protein name [GenBank protein]).
Taxonomy ID: 1639133
Lineage: cellular organisms; Bacteria; Pseudomonadati; Pseudomonadota; Gammaproteobacteria; Enterobacterales; Enterobacteriaceae; Citrobacter; Citrobacter freundii complex
Glycoside Hydrolases (GH) in 48 proteins; GlycosylTransferases (GT) in 41 proteins; Carbohydrate Esterases (CE) in 4 proteins; Carbohydrate-Binding Modules (CBM) in 8 proteins

GH1
  F0326_004275 (BglA) [XBN86800.1]
  F0326_000185 [XBN86047.1]
  F0326_005150 [XBN86966.1]
  F0326_006700 [XBN87248.1]
GH2
  F0326_003120 (EbgA) [XBN86589.1]
  F0326_017955 [XBN85054.1]
GH3
  F0326_013930 (NagZ) [XBN84306.1]
  F0326_008240 (BglX) [XBN87532.1]
GH4
  F0326_013330 [XBN84200.1]
  F0326_021195 (MelA) [XBN85636.1]
GH13
  F0326_009365 (AmyA) [XBN87744.1]
  F0326_000835 (MalS) [XBN86167.1]
  F0326_020455 (TreC) [XBN85512.1]
GH18
  F0326_013535 [XBN84237.1]
GH23
  F0326_006300 (MltF) [XBN87172.1]
  F0326_019660 (SltY) [XBN85371.1]
  F0326_003995 (MltC) [XBN86749.1]
  F0326_010115 (EmtA) [XBN87884.1]
GH23+CBM50+CBM50
  F0326_018555 (MltD) [XBN85164.1]
GH24
  F0326_001105 (fragment) [XBN86218.1]
  F0326_010735 [XBN87993.1]
  F0326_005835 [XBN87095.1]
GH31
  F0326_022550 [XBN85877.1]
  F0326_000400 (YicI) [XBN86085.1]
GH32
  F0326_010255 [XBN87909.1]
  F0326_018250 [XBN85110.1]
GH37
  F0326_010160 [XBN87892.1]
  F0326_001120 [XBN86220.1]
GH43
  F0326_019065 [XBN85256.1]
GH63
  F0326_003100 (YgjK) [XBN86586.1]
GH73
  F0326_014295 (FlgJ) [XBN84374.1]
GH77
  F0326_001650 (MalQ) [XBN86321.1]
GH102
  F0326_004620 (MltA) [XBN86861.1]
GH103
  F0326_005225 (MltB) [XBN86981.1]
GH105
  F0326_009650 [XBN87796.1]
  F0326_003340 [XBN86628.1]
GH127
  F0326_000765 [XBN86155.1]
GH154
  F0326_003335 [XBN88201.1]
GH186
  F0326_011495 [XBN88134.1]
  F0326_014455 (MdoG) [XBN88304.1]
GHnc
  F0326_000840 [XBN86168.1]
  F0326_000090 [XBN86028.1]
  F0326_023770 [XBN88478.1]
  F0326_014210 (YceG) [XBN84357.1]
GT2
  F0326_001325 [XBN86259.1]
  F0326_008700 [XBN87621.1]
  F0326_007695 (ArnC) [XBN87431.1]
  F0326_013755 [XBN88297.1]
  F0326_000620 [XBN86128.1]
  F0326_008710 [XBN87623.1]
  F0326_005515 [XBN87034.1]
  F0326_004370 (PgaC) [XBN86816.1]
  F0326_008615 (WcaE) [XBN87605.1]
  F0326_008595 (WcaA) [XBN87601.1]
  F0326_014450 (MdoH) [XBN84402.1]
GT4
  F0326_008640 (WcaI) [XBN87610.1]
  F0326_005525 [XBN87036.1]
  F0326_000565 [XBN86117.1]
  F0326_008670 (WcaL) [XBN87615.1]
  F0326_005520 [XBN87035.1]
GT5
  F0326_001610 (GlgA) [XBN86313.1]
GT9
  F0326_000585 [XBN86121.1]
  F0326_000580 [XBN86120.1]
  F0326_000595 (RfaF) [XBN86123.1]
  F0326_000590 (RfaC) [XBN86122.1]
  F0326_000560 (RfaQ) [XBN86116.1]
GT19
  F0326_018700 (LpxB) [XBN85187.1]
GT20
  F0326_009560 (OtsA) [XBN87779.1]
GT25
  F0326_008705 (fragment) [XBN87622.1]
GT26
  F0326_022935 (WecG) [XBN85939.1]
GT28
  F0326_019165 (MurG) [XBN85276.1]
GT30
  F0326_000555 (WaaA) [XBN86115.1]
GT35
  F0326_015325 (GlgP) [XBN84568.1]
  F0326_001615 (GlgP) [XBN86314.1]
  F0326_001645 (MalP) [XBN86320.1]
GT51
  F0326_006510 (PbpC) [XBN87213.1]
  F0326_018880 (MrcB) [XBN85222.1]
  F0326_002550 (MtgA) [XBN86484.1]
  F0326_001750 (MrcA) [XBN86340.1]
GT56
  F0326_022945 [XBN85941.1]
GT83
  F0326_007680 (ArnT) [XBN87428.1]
GT119
  F0326_016335 (MrdB) [XBN84750.1]
  F0326_019170 (FtsW) [XBN85277.1]
GT120
  F0326_022940 (WzyE) [XBN85940.1]
GTnc
  F0326_008605 (WcaC) [XBN87603.1]
CE4+GH153
  F0326_004365 (PgaB) [XBN86815.1]
CE8
  F0326_015680 [XBN84639.1]
CE9
  F0326_016175 (NagA) [XBN84725.1]
CE11
  F0326_019135 (LpxC) [XBN85270.1]
CBM34+GH13
  F0326_017655 (MalZ) [XBN84999.1]
CBM48+GH13
  F0326_001600 (GlgX) [XBN86311.1]
  F0326_001595 (GlgB) [XBN86310.1]
CBM50
  F0326_004885 (NlpD) [XBN86914.1]
  F0326_009745 (MepM) [XBN87814.1]
  F0326_004345 (ActS) [XBN86813.1]
  F0326_005415 (LysM) [XBN87014.1]